MapMan bin: Protein biosynthesis > organelle machinery > mitochondrial ribosome > small ribosomal subunit proteome > component mtRPS9
Species: Fragaria vesca
Database: MapMan bin assignment (PLAZA 5.0)
Identifier: 17.7.1.2.7
Parent bin: Protein biosynthesis > organelle machinery > mitochondrial ribosome > small ribosomal subunit proteome

Genes assigned to this bin (1):
- FvH4_6g32580
